# Alanine, aspartate and glutamate metabolism - Aristaeella hokkaidonensis
KEGG pathway ahc00250
Organism: Aristaeella hokkaidonensis (Prokaryotes > Bacteria > Clostridia > Aristaeella)
Derived from the reference map by orthology, which does not show that the pathway is active here.
Only part of this genome's gene assignments is listed here.
Class: Metabolism > Amino acid metabolism

Reactions
* L-Glutamate <=> Ammonia + 2-Oxoglutarate. L-Glutamate + NADP+ + H2O <=> 2-Oxoglutarate + Ammonia + NADPH + H+ (R00248, EC 1.4.1.13, 1.4.1.4). Catalysed by glutamate dehydrogenase (NADP+): gdhA (JYE49_07750); glutamate synthase (NADPH) small chain: gltA (JYE49_05380), JYE49_14800.
* L-Glutamine + 2-Oxoglutarate => L-Glutamate. 2 L-Glutamate + NADP+ <=> L-Glutamine + 2-Oxoglutarate + NADPH + H+ (R00114, EC 1.4.1.13). Catalysed by glutamate synthase (NADPH) small chain: gltA, JYE49_14800.
* L-Glutamate => L-Glutamine. ATP + L-Glutamate + Ammonia <=> ADP + Orthophosphate + L-Glutamine (R00253, EC 6.3.1.2). Catalysed by glutamine synthetase: JYE49_04170, glnA (JYE49_14785).
* L-Glutamine => Ammonia + L-Glutamate. L-Glutamine + H2O <=> L-Glutamate + Ammonia (R00256, EC 6.3.5.5). Catalysed by carbamoyl-phosphate synthase large subunit: carB (JYE49_00755), carB (JYE49_07055), carB (JYE49_12200); carbamoyl-phosphate synthase small subunit: carA (JYE49_00760), JYE49_07050.
* L-Glutamine => Carbamoyl phosphate. 2 ATP + L-Glutamine + HCO3- + H2O <=> 2 ADP + Orthophosphate + L-Glutamate + Carbamoyl phosphate (R00575, EC 6.3.5.5). Catalysed by carbamoyl-phosphate synthase large subunit: carB; carbamoyl-phosphate synthase small subunit: carA, JYE49_07050.
* L-Glutamine => D-Glucosamine 6-phosphate. L-Glutamine + D-Fructose 6-phosphate <=> L-Glutamate + D-Glucosamine 6-phosphate (R00768, EC 2.6.1.16). Catalysed by glutamine---fructose-6-phosphate transaminase (isomerizing): glmS (JYE49_00070).
* L-Glutamine => 5-Phosphoribosylamine. 5-Phosphoribosylamine + Diphosphate + L-Glutamate <=> L-Glutamine + 5-Phospho-alpha-D-ribose 1-diphosphate + H2O (R01072, EC 2.4.2.14). Catalysed by amidophosphoribosyltransferase: JYE49_09475, JYE49_12160.
* Pyruvate => L-Alanine. L-Alanine + NAD+ + H2O <=> Pyruvate + Ammonia + NADH + H+ (R00396, EC 1.4.1.1). Catalysed by alanine dehydrogenase: ald (JYE49_14105).
* L-Aspartate => L-Asparagine. ATP + L-Aspartate + Ammonia <=> AMP + Diphosphate + L-Asparagine (R00483, EC 6.3.1.1). Catalysed by aspartate--ammonia ligase: JYE49_12905.
* L-Asparagine => L-Aspartate. L-Asparagine + H2O <=> L-Aspartate + Ammonia (R00485, EC 3.5.1.1). Catalysed by L-asparaginase: ansA (JYE49_08050).
* L-Aspartate <=> D-Aspartate (R00491, EC 5.1.1.13). Catalysed by aspartate racemase: JYE49_03040.
* L-Aspartate <=> L-Asparagine. ATP + L-Aspartate + L-Glutamine + H2O <=> AMP + Diphosphate + L-Asparagine + L-Glutamate (R00578, EC 6.3.5.4). Catalysed by asparagine synthase (glutamine-hydrolysing): asnB (JYE49_14775).
* L-Aspartate => N6-(1,2-Dicarboxyethyl)-AMP. GTP + IMP + L-Aspartate <=> GDP + Orthophosphate + N6-(1,2-Dicarboxyethyl)-AMP (R01135, EC 6.3.4.4). Catalysed by adenylosuccinate synthase: JYE49_01490, JYE49_11940.
* N6-(1,2-Dicarboxyethyl)-AMP => Fumarate. N6-(1,2-Dicarboxyethyl)-AMP <=> Fumarate + AMP (R01083, EC 4.3.2.2). Catalysed by adenylosuccinate lyase: JYE49_01495.
* L-Aspartate => N-Carbamoyl-L-aspartate. Carbamoyl phosphate + L-Aspartate <=> Orthophosphate + N-Carbamoyl-L-aspartate (R01397, EC 2.1.3.2). Catalysed by aspartate carbamoyltransferase catalytic subunit: pyrB (JYE49_12175); aspartate carbamoyltransferase regulatory subunit: JYE49_12170.
* L-Aspartate => N-(L-Arginino)succinate. ATP + L-Citrulline + L-Aspartate <=> AMP + Diphosphate + N-(L-Arginino)succinate (R01954, EC 6.3.4.5). Catalysed by argininosuccinate synthase: JYE49_07020.
* N-(L-Arginino)succinate => Fumarate. N-(L-Arginino)succinate <=> Fumarate + L-Arginine (R01086, EC 4.3.2.1). Catalysed by argininosuccinate lyase: argH (JYE49_13245).
